L-phenylalanine biosynthesis in Iodidimonas gelatinilytica

Class: Amino-acid biosynthesis. Proteins placed by automatic annotation (unreviewed entries).

Sub-pathway: phenylpyruvate from prephenate
Step 1 of 1: prephenate dehydratase (EC 4.2.1.51). Genes: JCM17845_18690 (A0A5A7N2F3)
  prephenate + H(+) = 3-phenylpyruvate + CO2 + H2O [RHEA:21648]

Not placed at a step:
Other members. Genes: JCM17845_01970 (A0A5A7MW64)
